L-leucine biosynthesis in Vreelandella zhuhanensis

Class: Amino-acid biosynthesis. Proteins placed by automatic annotation (unreviewed entries).

Sub-pathway: L-leucine from 3-methyl-2-oxobutanoate
Step 1 of 4: 2-isopropylmalate synthase (EC 2.3.3.13). Genes: leuA (GPM19_01565, A0A7X3KNX7)
  3-methyl-2-oxobutanoate + acetyl-CoA + H2O = (2S)-2-isopropylmalate + CoA + H(+) [RHEA:21524]
Step 2 of 4: 3-isopropylmalate dehydratase (EC 4.2.1.33). Genes: leuD (GPM19_08885, A0A7X3KQB3), leuC (GPM19_08890, A0A7X3KQB8)
  (2R,3S)-3-isopropylmalate = (2S)-2-isopropylmalate [RHEA:32287]
Step 3 of 4: 3-isopropylmalate dehydrogenase (EC 1.1.1.85). Genes: leuB (GPM19_08880, A0A7X3KQV2)
  (2R,3S)-3-isopropylmalate + NAD(+) = 4-methyl-2-oxopentanoate + CO2 + NADH [RHEA:32271]
Step 4 of 4: branched-chain-amino-acid transaminase (EC 2.6.1.42). Genes: ilvE (GPM19_08590, A0A7X3H0R6)
  L-isoleucine + 2-oxoglutarate = (S)-3-methyl-2-oxopentanoate + L-glutamate [RHEA:24801]
  L-valine + 2-oxoglutarate = 3-methyl-2-oxobutanoate + L-glutamate [RHEA:24813]
  L-leucine + 2-oxoglutarate = 4-methyl-2-oxopentanoate + L-glutamate [RHEA:18321]
Step 4 of 4: branched-chain-amino-acid transaminase (EC 2.6.1.42). Genes: GPM19_03630 (A0A7X3GYN1)
  L-valine + 2-oxoglutarate = 3-methyl-2-oxobutanoate + L-glutamate [RHEA:24813]
  L-isoleucine + 2-oxoglutarate = (S)-3-methyl-2-oxopentanoate + L-glutamate [RHEA:24801]
  L-leucine + 2-oxoglutarate = 4-methyl-2-oxopentanoate + L-glutamate [RHEA:18321]
